NAD(+) biosynthesis in Semnornis frantzii

Class: Cofactor biosynthesis. Proteins placed by automatic annotation (unreviewed entries).

Sub-pathway: NAD(+) from deamido-NAD(+) (L-Gln route)
Step 1 of 1: NAD(+) synthase (glutamine-hydrolyzing) (EC 6.3.5.1). Genes: Nadsyn1 (SEMFRA_R10953, A0A7L2IGA5)
  deamido-NAD(+) + L-glutamine + ATP + H2O = L-glutamate + AMP + diphosphate + NAD(+) + H(+) [RHEA:24384]

Sub-pathway: nicotinate D-ribonucleotide from nicotinate
Step 1 of 1: nicotinate phosphoribosyltransferase (EC 6.3.4.21). Genes: Naprt (SEMFRA_R03523, A0A7L2IPL5)
  5-phospho-alpha-D-ribose 1-diphosphate + nicotinate + ATP + H2O = nicotinate beta-D-ribonucleotide + ADP + phosphate + diphosphate [RHEA:36163]
